A KEGG organism pathway
Organism: Nematolebias whitei (Rio pearlfish) (Eukaryotes > Animals > Fishes > other Teleostei)
The steps and any description are KEGG's general ones. This genome's genes are matched to them by orthology.

Interactions and regulation (reference wiring, genes placed by orthology)
Key: -> activation, -| inhibition, => induced expression, =| repressed expression, --- binding, -+- dissociation, ..> indirect effect, -/- lost interaction, ... state change.
rptor --- mtor
mtor --- mlst8
the complex of rptor + mtor + mlst8 -| the complex of atg13 + atg101 (phosphorylation)
the complex of rptor + mtor + mlst8 -> igbp1
igbp1 -> ppp2cab/119408500 [PPP2C]/119413777 [PPP2C]
ppp2cab/119408500 [PPP2C]/119413777 [PPP2C] -| the complex of atg13 + atg101 (dephosphorylation)
atg13 --- atg101
pik3c3 -> 1-Phosphatidyl-D-myo-inositol (phosphorylation)
atg10 -> atg12
atg5 --- atg12
atg16l1 --- the complex of atg12 + atg5
the complex of atg16l1 + atg12 + atg5 -> gabarapa group (gabarapa, gabarapl2, zgc:92606, 119427370 [GABARAP]) (indirect effect)
the complex of atg16l1 + atg12 + atg5 -> atg3
atg3 -> gabarapa group
atg4da/atg4c/119421068 [ATG4] -> gabarapa group
atg4da/atg4c/119421068 [ATG4] -| the complex of gabarapa group + Phosphatidylethanolamine
atg7 -> atg12; gabarapa group

Genes
pik3c3 (119415995): phosphatidylinositol 3-kinase catalytic subunit type 3 [K00914; EC 2.7.1.137]
119408500: serine/threonine-protein phosphatase 2A catalytic subunit beta isoform [K04382; EC 3.1.3.16]
119413777: serine/threonine-protein phosphatase 2A catalytic subunit beta isoform [K04382; EC 3.1.3.16]
ppp2cab (119420453): serine/threonine-protein phosphatase 2A catalytic subunit alpha isoform [K04382; EC 3.1.3.16]
mtor (119417726): serine/threonine-protein kinase mTOR [K07203; EC 2.7.11.1]
rptor (119422283): regulatory-associated protein of mTOR isoform X1 [K07204]
mlst8 (119423355): target of rapamycin complex subunit LST8 [K08266]
atg13 (119428838): autophagy-related protein 13 [K08331]
pik3r4 (119409215): phosphoinositide 3-kinase regulatory subunit 4 [K08333; EC 2.7.11.1]
becn1 (119423636): beclin [K08334]
atg12 (119409968): ubiquitin-like protein ATG12 [K08336]
atg7 (119412402): ubiquitin-like modifier-activating enzyme ATG7 [K08337]
atg5 (119409856): autophagy-related protein 5 [K08339]
gabarapa (119409360): GABA(A) receptor-associated protein [K08341]
zgc:92606 (119409369): GABA(A) receptor-associated protein [K08341]
gabarapl2 (119415524): GABA(A) receptor-associated protein [K08341]
119427370: GABA(A) receptor-associated protein [K08341]
atg4da (119407594): cysteine protease ATG4D [K08342; EC 3.4.22.-]
atg4c (119407714): cysteine protease ATG4C [K08342; EC 3.4.22.-]
119421068: cysteine protease ATG4D [K08342; EC 3.4.22.-]
atg3 (119429165): ubiquitin-like-conjugating enzyme ATG3 [K08343]
igbp1 (119408602): immunoglobulin-binding protein 1 [K17606]
atg10 (119414855): ubiquitin-like-conjugating enzyme ATG10 [K17888]
atg16l1 (119410816): autophagy-related protein 16-1 [K17890]
atg2a (119408423): autophagy-related protein 2 [K17906]
119427725: autophagy-related protein 2 [K17906]
atg9b (119414663): autophagy-related protein 9 [K17907]
atg9a (119427019): autophagy-related protein 9 [K17907]
wipi1 (119421958): autophagy-related protein 18 [K17908]
wipi2 (119422108): autophagy-related protein 18 [K17908]
119423925: autophagy-related protein 18 [K17908]
atg101 (119420712): autophagy-related protein 101 [K19730]

This pathway is Autophagy - other - Nematolebias whitei (Rio pearlfish).
KEGG pathway nwh04136
Class: Cellular Processes > Transport and catabolism
